Galactose metabolism in Cicer arietinum

Class: Carbohydrate metabolism. Proteins placed by automatic annotation (unreviewed entries).

Member: UDP-glucose 4-epimerase (EC 5.1.3.2). Genes: LOC101508472 (A0A1S2YEZ1), LOC101510169 (A0A1S2YFK8), LOC101504754 (A0A1S2YXI1)
  UDP-alpha-D-glucose = UDP-alpha-D-galactose [RHEA:22168]
